L-methionine biosynthesis via de novo pathway in Candidatus Amoebophilus asiaticus 5a2

Class: Amino-acid biosynthesis. Proteins placed by automatic annotation (unreviewed entries).

Sub-pathway: L-homoserine from L-aspartate
Step 1 of 3: aspartate kinase (EC 2.7.2.4). Genes: Aasi_0369 (B3ERE0)
  L-aspartate + ATP = 4-phospho-L-aspartate + ADP [RHEA:23776]
Step 2 of 3: aspartate-semialdehyde dehydrogenase (EC 1.2.1.11). Genes: asd (Aasi_0424, B3ERI8)
  L-aspartate 4-semialdehyde + phosphate + NADP(+) = 4-phospho-L-aspartate + NADPH + H(+) [RHEA:24284]
